One subsystem of AGORA2 Aeromicrobium massiliense JC14, a genome-scale metabolic model of Aeromicrobium massiliense JC14, version 2.01: 118 reactions and 20 genes.

1. myristoyl-1-acylglycerol-3-phosphate O-acyltransferase, EC 2.3.1.51
   1-tetradecanoyl-sn-glycerol 3-phosphate + Tetradecanoyl-CoA (n-C14:0CoA) -> Coenzyme A + 1,2-ditetradecanoyl-sn-glycerol 3-phosphate  (cytosol)
   Genes: HGAM_RS00890 or HGAM_RS15230 or HGAM_RS19235 or HGAM_RS19530

2. CDP-diacylglycerol synthetase (n-C14:0), EC 2.7.7.41
   CTP + proton + 1,2-ditetradecanoyl-sn-glycerol 3-phosphate -> CDP-1,2-ditetradecanoylglycerol + Diphosphate  (cytosol)
   Genes: HGAM_RS18740

3. Phosphatidylglycerol synthase (n-C14:0), EC 2.7.8.5
   CDP-1,2-ditetradecanoylglycerol + Glycerol 3-phosphate -> CMP + proton + Phosphatidylglycerophosphate (ditetradecanoyl, n-C14:0)  (cytosol)
   Genes: HGAM_RS15965 or HGAM_RS12100 or HGAM_RS10360

4. palmitoyl-1-acylglycerol-3-phosphate O-acyltransferase, EC 2.3.1.51
   1-hexadecanoyl-sn-glycerol 3-phosphate + Palmitoyl-CoA (n-C16:0CoA) -> Coenzyme A + 1,2-dihexadecanoyl-sn-glycerol 3-phosphate  (cytosol)
   Genes: HGAM_RS15230 or HGAM_RS19235 or HGAM_RS19530 or HGAM_RS00890

5. CDP-diacylglycerol synthetase (n-C16:0), EC 2.7.7.41
   CTP + proton + 1,2-dihexadecanoyl-sn-glycerol 3-phosphate -> CDP-1,2-dihexadecanoylglycerol + Diphosphate  (cytosol)
   Genes: HGAM_RS18740

6. Phosphatidylglycerol synthase (n-C16:0), EC 2.7.8.5
   CDP-1,2-dihexadecanoylglycerol + Glycerol 3-phosphate -> CMP + proton + Phosphatidylglycerophosphate (dihexadecanoyl, n-C16:0)  (cytosol)
   Genes: HGAM_RS10360 or HGAM_RS15965 or HGAM_RS12100

7. anteisopentadecanoyl-1-acylglycerol-3-phosphate O-acyltransferase, EC 2.3.1.51
   1-anteisopentadecanoyl-sn-glycerol 3-phosphate (12-methyl-tetradecanoyl, anteiso-C15) + fa4coa,Anteiso-C15:0 CoA Anteisopentadecanoyl-CoA -> Coenzyme A + proton + 1,2-dianteisopentadecanoyl-sn-glycerol 3-phosphate (12-methyl-tetradecanoyl, anteiso-C15)  (cytosol)
   Genes: HGAM_RS19530 or HGAM_RS15230 or HGAM_RS19235 or HGAM_RS00890

8. anteisopentadecanoyl-phosphatidate cytidylyltransferase, EC 2.7.7.41
   CTP + proton + 1,2-dianteisopentadecanoyl-sn-glycerol 3-phosphate (12-methyl-tetradecanoyl, anteiso-C15) -> CDP-1,2-dianteisopentadecanoylglycerol (12-methyl-tetradecanoyl, anteiso-C15) + Diphosphate  (cytosol)
   Genes: HGAM_RS18740

9. anteisopentadecanoyl-CDPdiacylglycerolsn-glycerol-3-phosphate 3-phosphatidyltransferase, EC 2.7.8.5
   CDP-1,2-dianteisopentadecanoylglycerol (12-methyl-tetradecanoyl, anteiso-C15) + Glycerol 3-phosphate -> CMP + proton + Phosphatidylglycerophosphate (12-methyl-tetradecanoyl, anteiso-C15)  (cytosol)
   Genes: HGAM_RS10360 or HGAM_RS15965 or HGAM_RS12100

10. isotetradecanoyl-1-acylglycerol-3-phosphate O-acyltransferase, EC 2.3.1.51
   1-isotetradecanoyl-sn-glycerol 3-phosphate (12-methyl-tridecanoyl, iso-C14) + fa1coa,Iso-C14:0 CoA Isotetradecanoyl-CoA -> Coenzyme A + proton + 1,2-diisotetradecanoyl-sn-glycerol 3-phosphate (12-methyl-tridecanoyl, iso-C14)  (cytosol)
   Genes: HGAM_RS19235 or HGAM_RS15230 or HGAM_RS19530 or HGAM_RS00890

11. isotetradecanoyl-phosphatidate cytidylyltransferase, EC 2.7.7.41
   CTP + proton + 1,2-diisotetradecanoyl-sn-glycerol 3-phosphate (12-methyl-tridecanoyl, iso-C14) -> CDP-1,2-diisotetradecanoylglycerol (12-methyl-tridecanoyl, iso-C14) + Diphosphate  (cytosol)
   Genes: HGAM_RS18740

12. isotetradecanoyl-CDPdiacylglycerolsn-glycerol-3-phosphate 3-phosphatidyltransferase, EC 2.7.8.5
   CDP-1,2-diisotetradecanoylglycerol (12-methyl-tridecanoyl, iso-C14) + Glycerol 3-phosphate -> CMP + proton + Phosphatidylglycerophosphate (12-methyltridecanoyl, iso-C14)  (cytosol)
   Genes: HGAM_RS12100 or HGAM_RS15965 or HGAM_RS10360

13. isopentadecanoyl-1-acylglycerol-3-phosphate O-acyltransferase, EC 2.3.1.51
   1-isopentadecanoyl-sn-glycerol 3-phosphate (13-methyl-tetradecanoyl, iso-C15) + fa3coa,Iso-C15:0 CoA Isopentadecanoyl-CoA -> Coenzyme A + proton + 1,2-diisopentadecanoyl-sn-glycerol 3-phosphate (13-methyl-tetradecanoyl, iso-C15)  (cytosol)
   Genes: HGAM_RS00890 or HGAM_RS15230 or HGAM_RS19235 or HGAM_RS19530

14. isopentadecanoyl-phosphatidate cytidylyltransferase, EC 2.7.7.41
   CTP + proton + 1,2-diisopentadecanoyl-sn-glycerol 3-phosphate (13-methyl-tetradecanoyl, iso-C15) -> CDP-1,2-diisopentadecanoylglycerol (13-methyl-tetradecanoyl, iso-C15) + Diphosphate  (cytosol)
   Genes: HGAM_RS18740

15. isopentadecanoyl-CDPdiacylglycerolsn-glycerol-3-phosphate 3-phosphatidyltransferase, EC 2.7.8.5
   CDP-1,2-diisopentadecanoylglycerol (13-methyl-tetradecanoyl, iso-C15) + Glycerol 3-phosphate -> CMP + proton + Phosphatidylglycerophosphate (13-methyltetradecanoyl, iso-C15)  (cytosol)
   Genes: HGAM_RS12100 or HGAM_RS15965 or HGAM_RS10360

16. isohexadecanoyl-1-acylglycerol-3-phosphate O-acyltransferase, EC 2.3.1.51
   1-isohexadecanoyl-sn-glycerol 3-phosphate (14-methyl-pentadecanoyl, iso-C16) + fa6coa,Iso-C16:0 CoA Isohexadecanoyl-CoA -> Coenzyme A + proton + 1,2-diisohexadecanoyl-sn-glycerol 3-phosphate (14-methyl-pentadecanoyl, iso-C16)  (cytosol)
   Genes: HGAM_RS19235 or HGAM_RS15230 or HGAM_RS19530 or HGAM_RS00890

17. isohexadecanoyl-phosphatidate cytidylyltransferase, EC 2.7.7.41
   CTP + proton + 1,2-diisohexadecanoyl-sn-glycerol 3-phosphate (14-methyl-pentadecanoyl, iso-C16) -> CDP-1,2-diisohexadecanoylglycerol (14-methyl-pentadecanoyl, iso-C16) + Diphosphate  (cytosol)
   Genes: HGAM_RS18740

18. isohexadecanoyl-CDPdiacylglycerolsn-glycerol-3-phosphate 3-phosphatidyltransferase, EC 2.7.8.5
   CDP-1,2-diisohexadecanoylglycerol (14-methyl-pentadecanoyl, iso-C16) + Glycerol 3-phosphate -> CMP + proton + Phosphatidylglycerophosphate (14-methylpentadecanoyl, iso-C16)  (cytosol)
   Genes: HGAM_RS15965 or HGAM_RS12100 or HGAM_RS10360

19. 1-tetradecanoyl-sn-glycerol 3-phosphate O-acyltransferase (n-C12:0), EC 2.3.1.51
   1-acyl-sn-glycerol 3-phosphate(2-) + Dodecanoyl-ACP (n-C12:0ACP) -> acyl carrier protein + 1,2-didodecanoyl-sn-glycerol 3-phosphate  (cytosol)
   Genes: HGAM_RS19235 or HGAM_RS15230 or HGAM_RS19530 or HGAM_RS00890

20. 2-methylbutanoyl-CoA[acyl-carrier-protein] transferase, EC 2.3.1.180
   2-methylbutanoyl-CoA(4-) + acyl carrier protein <-> 2-methylbutanoyl-ACP,2-methylbutyryl-ACP + Coenzyme A  (cytosol)

21. 14-methyl-hexa-decanoyl-ACP[acyl-carrier-protein] transferase, EC 2.3.1.180
   14-methyl-hexa-decanoyl-ACP + Coenzyme A <-> acyl carrier protein + fa12coa,Anteiso-C17:0 CoA Anteisoheptadecanoyl-CoA  (cytosol)

22. 15-methyl-hexa-decanoyl-ACP[acyl-carrier-protein] transferase, EC 2.3.1.180
   15-methyl-hexa-decanoyl-ACP + Coenzyme A <-> acyl carrier protein + fa11coa, Iso-C17:0 CoA Isoheptadecanoyl-CoA  (cytosol)

23. 3-methylbutanoyl-CoA[acyl-carrier-protein] transferase, EC 2.3.1.180
   acyl carrier protein + Isovaleryl-CoA <-> 3-methylbutanoyl-ACP,isovaleryl-ACP + Coenzyme A  (cytosol)

24. stearyl-ACP[acyl-carrier-protein] transferase, EC 2.3.1.180
   Coenzyme A + Octadecanoyl-ACP (n-C18:0ACP) <-> acyl carrier protein + Stearoyl-CoA (n-C18:0CoA)  (cytosol)

25. stearoyl-1-acylglycerol-3-phosphate O-acyltransferase, EC 2.3.1.51
   1-octadecanoyl-sn-glycerol 3-phosphate + Stearoyl-CoA (n-C18:0CoA) -> Coenzyme A + 1,2-dioctadecanoyl-sn-glycerol 3-phosphate  (cytosol)
   Genes: HGAM_RS00890 or HGAM_RS19235 or HGAM_RS15230 or HGAM_RS19530

26. CDP-diacylglycerol synthetase (n-C18:0), EC 2.7.7.41
   CTP + proton + 1,2-dioctadecanoyl-sn-glycerol 3-phosphate -> CDP-1,2-dioctadecanoylglycerol + Diphosphate  (cytosol)
   Genes: HGAM_RS18740

27. Phosphatidylglycerol synthase (n-C18:0), EC 2.7.8.5
   CDP-1,2-dioctadecanoylglycerol + Glycerol 3-phosphate -> CMP + proton + Phosphatidylglycerophosphate (dioctadecanoyl, n-C18:0)  (cytosol)
   Genes: HGAM_RS10360 or HGAM_RS12100 or HGAM_RS15965

28. phosphatidylglycerol phosphate phosphatase (n-C18:0), EC 3.1.3.27
   Water + Phosphatidylglycerophosphate (dioctadecanoyl, n-C18:0) -> Phosphatidylglycerol (dioctadecanoyl, n-C18:0) + hydrogenphosphate  (cytosol)

29. stearoyl-cardiolipin synthase, EC 2.7.8.-
   2 Phosphatidylglycerol (dioctadecanoyl, n-C18:0) <-> cardiolipin (tetraoctadecanoyl, n-C18:0) + Glycerol  (cytosol)
   Genes: HGAM_RS10225 or HGAM_RS14860

30. myristoyl-cardiolipin synthase, EC 2.7.8.-
   2 Phosphatidylglycerol (ditetradecanoyl, n-C14:0) <-> cardiolipin (tetratetradecanoyl, n-C14:0) + Glycerol  (cytosol)
   Genes: HGAM_RS14860 or HGAM_RS10225

31. palmitoyl-cardiolipin synthase, EC 2.7.8.-
   2 Phosphatidylglycerol (dihexadecanoyl, n-C16:0) <-> cardiolipin (tetrahexadecanoyl, n-C16:0) + Glycerol  (cytosol)
   Genes: HGAM_RS10225 or HGAM_RS14860

32. anteisopentadecanoyl-cardiolipin synthase, EC 2.7.8.-
   2 Phosphatidylglycerol (12-methyl-tetradecanoyl, anteiso-C15) <-> cardiolipin (12-methyl-tetradecanoyl, anteiso-C15) + Glycerol  (cytosol)
   Genes: HGAM_RS10225 or HGAM_RS14860

33. anteisoheptadecanoyl-cardiolipin synthase, EC 2.7.8.-
   2 Phosphatidylglycerol (14-methyl-hexadecanoyl, anteiso-C17) <-> cardiolipin (14-methyl-hexadecanoyl, anteiso-C17) + Glycerol  (cytosol)
   Genes: HGAM_RS10225 or HGAM_RS14860

34. isotetradecanoyl-cardiolipin synthase, EC 2.7.8.-
   2 Phosphatidylglycerol (12-methyltridecanoyl, iso-C14) <-> cardiolipin (12-methyl-tridecanoyl, iso-C14) + Glycerol  (cytosol)
   Genes: HGAM_RS10225 or HGAM_RS14860

35. isopentadecanoyl-cardiolipin synthase, EC 2.7.8.-
   2 Phosphatidylglycerol (13-methyltetradecanoyl, iso-C15) <-> cardiolipin (13-methyl-tetradecanoyl, iso-C15) + Glycerol  (cytosol)
   Genes: HGAM_RS14860 or HGAM_RS10225

36. isohexadecanoyl-cardiolipin synthase, EC 2.7.8.-
   2 Phosphatidylglycerol (14-methylpentadecanoyl, iso-C16) <-> cardiolipin (14-methyl-pentadecanoyl, iso-C16) + Glycerol  (cytosol)
   Genes: HGAM_RS10225 or HGAM_RS14860

37. isoheptadecanoyl-cardiolipin synthase, EC 2.7.8.-
   2 Phosphatidylglycerol (15-methyl-hexadecanoyl, iso-C17) <-> cardiolipin (15-methyl-hexadecanoyl, iso-C17) + Glycerol  (cytosol)
   Genes: HGAM_RS14860 or HGAM_RS10225

38. Glycerol Kinase, EC 2.7.1.30
   ATP + Glycerol -> ADP + Glycerol 3-phosphate + proton  (cytosol)
   Genes: HGAM_RS15630 or HGAM_RS15615

39. glycerol-3-phosphate acyltransferase (C18:0), EC 2.3.1.15
   Glycerol 3-phosphate + Octadecanoyl-ACP (n-C18:0ACP) -> 1-octadecanoyl-sn-glycerol 3-phosphate + acyl carrier protein  (cytosol)

40. 1-octadecanoyl-sn-glycerol 3-phosphate O-acyltransferase (n-C18:0), EC 2.3.1.51
   1-octadecanoyl-sn-glycerol 3-phosphate + Octadecanoyl-ACP (n-C18:0ACP) -> acyl carrier protein + 1,2-dioctadecanoyl-sn-glycerol 3-phosphate  (cytosol)
   Genes: HGAM_RS00890 or HGAM_RS19235 or HGAM_RS15230 or HGAM_RS19530

41. Lysophospholipase L1 (2-acylglycerophosphotidate, n-C18:0), EC 3.1.1.5
   1-octadecanoyl-sn-glycerol 3-phosphate + Water -> Glycerol 3-phosphate + proton + octadecanoate (n-C18:0)  (cytosol)
   Genes: HGAM_RS05135

42. anteisoheptadecanoyl-glycerol-3-phosphate O-acyltransferase, EC 2.3.1.15
   fa12coa,Anteiso-C17:0 CoA Anteisoheptadecanoyl-CoA + Glycerol 3-phosphate -> 1-anteisoheptadecanoyl-sn-glycerol 3-phosphate (14-methyl-hexadecanoyl, anteiso-C17) + Coenzyme A  (cytosol)

43. anteisoheptadecanoyl-1-acylglycerol-3-phosphate O-acyltransferase, EC 2.3.1.51
   1-anteisoheptadecanoyl-sn-glycerol 3-phosphate (14-methyl-hexadecanoyl, anteiso-C17) + fa12coa,Anteiso-C17:0 CoA Anteisoheptadecanoyl-CoA -> Coenzyme A + 1,2-dianteisoheptadecanoyl-sn-glycerol 3-phosphate (14-methyl-hexadecanoyl, anteiso-C17)  (cytosol)
   Genes: HGAM_RS19530 or HGAM_RS19235 or HGAM_RS15230 or HGAM_RS00890

44. anteisoheptadecanoyl-phosphatidate cytidylyltransferase, EC 2.7.7.41
   CTP + proton + 1,2-dianteisoheptadecanoyl-sn-glycerol 3-phosphate (14-methyl-hexadecanoyl, anteiso-C17) -> CDP-1,2-dianteisoheptadecanoylglycerol (14-methyl-hexadecanoyl, anteiso-C17) + Diphosphate  (cytosol)
   Genes: HGAM_RS18740

45. anteisoheptadecanoyl-CDPdiacylglycerolsn-glycerol-3-phosphate 3-phosphatidyltransferase, EC 2.7.8.5
   CDP-1,2-dianteisoheptadecanoylglycerol (14-methyl-hexadecanoyl, anteiso-C17) + Glycerol 3-phosphate -> CMP + proton + Phosphatidylglycerophosphate (14-methyl-hexadecanoyl, anteiso-C17)  (cytosol)
   Genes: HGAM_RS10360 or HGAM_RS15965 or HGAM_RS12100

46. anteisoheptadecanoyl-Phosphatidylglycerophosphate phosphohydrolase, EC 3.1.3.27
   Water + Phosphatidylglycerophosphate (14-methyl-hexadecanoyl, anteiso-C17) -> Phosphatidylglycerol (14-methyl-hexadecanoyl, anteiso-C17) + hydrogenphosphate  (cytosol)

47. anteisoheptadecanoyl-CDPdiacylglycerol-serine O-phosphatidyltransferase, EC 2.7.8.8
   CDP-1,2-dianteisoheptadecanoylglycerol (14-methyl-hexadecanoyl, anteiso-C17) + L-serine -> CMP + proton + Phosphatidylserine (14-methyl-hexadecanoyl, anteiso-C17)  (cytosol)

48. anteisoheptadecanoyl-phosphatidylserine decarboxylase, EC 4.1.1.65
   proton + Phosphatidylserine (14-methyl-hexadecanoyl, anteiso-C17) -> Carbon dioxide + Phosphatidylethanolamine (14-methyl-hexadecanoyl, anteiso-C17)  (cytosol)

49. isoheptadecanoyl-glycerol-3-phosphate O-acyltransferase, EC 2.3.1.15
   Glycerol 3-phosphate + fa11coa, Iso-C17:0 CoA Isoheptadecanoyl-CoA -> 1-isoheptadecanoyl-sn-glycerol 3-phosphate (15-methyl-hexadecanoyl, iso-C17) + Coenzyme A  (cytosol)

50. isoheptadecanoyl-1-acylglycerol-3-phosphate O-acyltransferase, EC 2.3.1.51
   1-isoheptadecanoyl-sn-glycerol 3-phosphate (15-methyl-hexadecanoyl, iso-C17) + fa11coa, Iso-C17:0 CoA Isoheptadecanoyl-CoA -> Coenzyme A + 1,2-diisoheptadecanoyl-sn-glycerol 3-phosphate (15-methyl-hexadecanoyl, iso-C17)  (cytosol)
   Genes: HGAM_RS00890 or HGAM_RS19530 or HGAM_RS19235 or HGAM_RS15230

51. isoheptadecanoyl-phosphatidate cytidylyltransferase, EC 2.7.7.41
   CTP + proton + 1,2-diisoheptadecanoyl-sn-glycerol 3-phosphate (15-methyl-hexadecanoyl, iso-C17) -> CDP-1,2-diisoheptadecanoylglycerol (15-methyl-hexadecanoyl, iso-C17) + Diphosphate  (cytosol)
   Genes: HGAM_RS18740

52. isoheptadecanoyl-CDPdiacylglycerolsn-glycerol-3-phosphate 3-phosphatidyltransferase, EC 2.7.8.5
   CDP-1,2-diisoheptadecanoylglycerol (15-methyl-hexadecanoyl, iso-C17) + Glycerol 3-phosphate -> CMP + proton + Phosphatidylglycerophosphate (15-methyl-hexadecanoyl, iso-C17)  (cytosol)
   Genes: HGAM_RS10360 or HGAM_RS15965 or HGAM_RS12100

53. isoheptadecanoyl-Phosphatidylglycerophosphate phosphohydrolase, EC 3.1.3.27
   Water + Phosphatidylglycerophosphate (15-methyl-hexadecanoyl, iso-C17) -> Phosphatidylglycerol (15-methyl-hexadecanoyl, iso-C17) + hydrogenphosphate  (cytosol)

54. isoheptadecanoyl-CDPdiacylglycerol-serine O-phosphatidyltransferase, EC 2.7.8.8
   CDP-1,2-diisoheptadecanoylglycerol (15-methyl-hexadecanoyl, iso-C17) + L-serine -> CMP + proton + Phosphatidylserine (15-methyl-hexadecanoyl, iso-C17)  (cytosol)

55. isoheptadecanoyl-phosphatidylserine decarboxylase, EC 4.1.1.65
   proton + Phosphatidylserine (15-methyl-hexadecanoyl, iso-C17) -> Carbon dioxide + Phosphatidylethanolamine (15-methyl-hexadecanoyl, iso-C17)  (cytosol)

56. glycerol-3-phosphate cytidylyltransferase, EC 2.7.7.39
   CTP + Glycerol 3-phosphate + proton -> CDPglycerol + Diphosphate  (cytosol)

57. Glycerol-3-Phosphate Dehydrogenase (NAD), EC 1.1.1.94
   Glycerol 3-phosphate + Nicotinamide adenine dinucleotide <-> Dihydroxyacetone phosphate + proton + Nicotinamide adenine dinucleotide - reduced  (cytosol)
   Genes: HGAM_RS14250

58. Alkaline Phosphatase, EC 3.1.3.1
   Dihydroxyacetone phosphate + Water -> glycerone + hydrogenphosphate  (cytosol)
   Genes: HGAM_RS19300 or HGAM_RS13175

59. glycerol-3-phosphate dehydrogenase (NADP), EC 1.1.1.94
   Glycerol 3-phosphate + Nicotinamide adenine dinucleotide phosphate -> Dihydroxyacetone phosphate + proton + Nicotinamide adenine dinucleotide phosphate - reduced  (cytosol)
   Genes: HGAM_RS14250

60. Phosphatidylglycerol synthase (n-C12:0), EC 2.7.8.5
   CDP-1,2-didodecanoylglycerol + Glycerol 3-phosphate -> CMP + proton + Phosphatidylglycerophosphate (didodecanoyl, n-C12:0)  (cytosol)
   Genes: HGAM_RS15965 or HGAM_RS12100 or HGAM_RS10360

61. Phosphatidylglycerol synthase (n-C14:1), EC 2.7.8.5
   CDP-1,2-ditetradec-7-enoylglycerol + Glycerol 3-phosphate -> CMP + proton + Phosphatidylglycerophosphate (ditetradec-7-enoyl, n-C14:1)  (cytosol)
   Genes: HGAM_RS10360 or HGAM_RS12100 or HGAM_RS15965

62. Phosphatidylglycerol synthase (n-C16:1), EC 2.7.8.5
   CDP-1,2-dihexadec-9-enoylglycerol + Glycerol 3-phosphate -> CMP + proton + Phosphatidylglycerophosphate (dihexadec-9-enoyl, n-C16:1)  (cytosol)
   Genes: HGAM_RS12100 or HGAM_RS15965 or HGAM_RS10360

63. Phosphatidylglycerol synthase (n-C18:1), EC 2.7.8.5
   CDP-1,2-dioctadec-11-enoylglycerol + Glycerol 3-phosphate -> CMP + proton + Phosphatidylglycerophosphate (dioctadec-11-enoyl, n-C18:1)  (cytosol)
   Genes: HGAM_RS15965 or HGAM_RS12100 or HGAM_RS10360

64. Phosphatidylserine syntase (n-C18:0), EC 2.7.8.8
   CDP-1,2-dioctadecanoylglycerol + L-serine -> CMP + proton + phosphatidylserine (dioctadecanoyl, n-C18:0)  (cytosol)

65. Phosphatidylserine decarboxylase (n-C18:0), EC 4.1.1.65
   proton + phosphatidylserine (dioctadecanoyl, n-C18:0) -> Carbon dioxide + phosphatidylethanolamine (dioctadecanoyl, n-C18:0)  (cytosol)

66. CDP-diacylglycerol synthetase (n-C12:0), EC 2.7.7.41
   CTP + proton + 1,2-didodecanoyl-sn-glycerol 3-phosphate -> CDP-1,2-didodecanoylglycerol + Diphosphate  (cytosol)
   Genes: HGAM_RS18740

67. 1-tetradecanoyl-sn-glycerol 3-phosphate O-acyltransferase (n-C14:0), EC 2.3.1.51
   1-tetradecanoyl-sn-glycerol 3-phosphate + Myristoyl-ACP (n-C14:0ACP) -> acyl carrier protein + 1,2-ditetradecanoyl-sn-glycerol 3-phosphate  (cytosol)
   Genes: HGAM_RS00890 or HGAM_RS19235 or HGAM_RS15230 or HGAM_RS19530

68. 1-tetradec-7-enoyl-sn-glycerol 3-phosphate O-acyltransferase (n-C14:1), EC 2.3.1.51
   1-tetradec-7-enoyl-sn-glycerol 3-phosphate + cis-tetradec-7-enoyl-[acyl-carrier protein] (n-C14:1) -> acyl carrier protein + 1,2-ditetradec-7-enoyl-sn-glycerol 3-phosphate  (cytosol)
   Genes: HGAM_RS19530 or HGAM_RS15230 or HGAM_RS19235 or HGAM_RS00890

69. CDP-diacylglycerol synthetase (n-C14:1), EC 2.7.7.41
   CTP + proton + 1,2-ditetradec-7-enoyl-sn-glycerol 3-phosphate -> CDP-1,2-ditetradec-7-enoylglycerol + Diphosphate  (cytosol)
   Genes: HGAM_RS18740

70. 1-hexadecanoyl-sn-glycerol 3-phosphate O-acyltransferase (n-C16:0), EC 2.3.1.51
   1-hexadecanoyl-sn-glycerol 3-phosphate + Palmitoyl-ACP (n-C16:0ACP) -> acyl carrier protein + 1,2-dihexadecanoyl-sn-glycerol 3-phosphate  (cytosol)
   Genes: HGAM_RS15230 or HGAM_RS19235 or HGAM_RS19530 or HGAM_RS00890

71. 1-hexadec-7-enoyl-sn-glycerol 3-phosphate O-acyltransferase (n-C16:1), EC 2.3.1.51
   1-hexadec-9-enoyl-sn-glycerol 3-phosphate + cis-hexadec-9-enoyl-[acyl-carrier protein] (n-C16:1) -> acyl carrier protein + 1,2-dihexadec-9-enoyl-sn-glycerol 3-phosphate  (cytosol)
   Genes: HGAM_RS00890 or HGAM_RS19530 or HGAM_RS15230 or HGAM_RS19235

72. CDP-diacylglycerol synthetase (n-C16:1), EC 2.7.7.41
   CTP + proton + 1,2-dihexadec-9-enoyl-sn-glycerol 3-phosphate -> CDP-1,2-dihexadec-9-enoylglycerol + Diphosphate  (cytosol)
   Genes: HGAM_RS18740

73. 1-octadec-7-enoyl-sn-glycerol 3-phosphate O-acyltransferase (n-C18:1), EC 2.3.1.51
   1-octadec-11-enoyl-sn-glycerol 3-phosphate + cis-octadec-11-enoyl-[acyl-carrier protein] (n-C18:1) -> acyl carrier protein + 1,2-dioctadec-11-enoyl-sn-glycerol 3-phosphate  (cytosol)
   Genes: HGAM_RS00890 or HGAM_RS15230 or HGAM_RS19235 or HGAM_RS19530

74. CDP-diacylglycerol synthetase (n-C18:1), EC 2.7.7.41
   CTP + proton + 1,2-dioctadec-11-enoyl-sn-glycerol 3-phosphate -> CDP-1,2-dioctadec-11-enoylglycerol + Diphosphate  (cytosol)
   Genes: HGAM_RS18740

75. Glycerophosphodiester Phosphodiesterase (Glycerophosphocholine), EC 3.1.4.2, 3.1.4.46
   sn-Glycero-3-phosphocholine + Water -> Choline + Glycerol 3-phosphate + proton  (cytosol)
   Genes: HGAM_RS17065 or HGAM_RS11895 or HGAM_RS17870 or HGAM_RS18325

76. Lysophospholipase L1 (2-acylglycerophosphotidate, n-C12:0), EC 3.1.1.5
   1-acyl-sn-glycerol 3-phosphate(2-) + Water -> laurate + Glycerol 3-phosphate + proton  (cytosol)
   Genes: HGAM_RS05135

77. Lysophospholipase L1 (2-acylglycerophosphotidate, n-C14:0), EC 3.1.1.5
   1-tetradecanoyl-sn-glycerol 3-phosphate + Water -> Glycerol 3-phosphate + proton + tetradecanoate (n-C14:0)  (cytosol)
   Genes: HGAM_RS05135

78. Lysophospholipase L1 (2-acylglycerophosphotidate, n-C14:1), EC 3.1.1.5
   1-tetradec-7-enoyl-sn-glycerol 3-phosphate + Water -> Glycerol 3-phosphate + proton + tetradecenoate (n-C14:1)  (cytosol)
   Genes: HGAM_RS05135

79. Lysophospholipase L1 (2-acylglycerophosphotidate, n-C16:0), EC 3.1.1.5
   1-hexadecanoyl-sn-glycerol 3-phosphate + Water -> Glycerol 3-phosphate + proton + Hexadecanoate (n-C16:0)  (cytosol)
   Genes: HGAM_RS05135

80. Lysophospholipase L1 (2-acylglycerophosphotidate, n-C16:1), EC 3.1.1.5
   1-hexadec-9-enoyl-sn-glycerol 3-phosphate + Water -> Glycerol 3-phosphate + proton + Hexadecenoate (n-C16:1)  (cytosol)
   Genes: HGAM_RS05135

81. Lysophospholipase L1 (2-acylglycerophosphotidate, n-C18:1), EC 3.1.1.5
   1-octadec-11-enoyl-sn-glycerol 3-phosphate + Water -> Glycerol 3-phosphate + proton + octadecenoate (n-C18:1)  (cytosol)
   Genes: HGAM_RS05135

82. Lysophospholipase L1 (2-acylglycerophosphoethanolamine, n-C12:0), EC 3.1.1.5
   1-Acyl-sn-glycero-3-phosphoethanolamine (n-C12:0) + Water -> laurate + sn-Glycero-3-phosphoethanolamine + proton  (cytosol)
   Genes: HGAM_RS05135

83. Glycerophosphodiester phosphodiesterase (Glycerophosphoethanolamine), EC 3.1.4.46
   sn-Glycero-3-phosphoethanolamine + Water -> Ethanolamine + Glycerol 3-phosphate + proton  (cytosol)
   Genes: HGAM_RS17065 or HGAM_RS11895 or HGAM_RS17870 or HGAM_RS18325

84. Lysophospholipase L1 (2-acylglycerophosphoethanolamine, n-C14:0), EC 3.1.1.5
   1-Acyl-sn-glycero-3-phosphoethanolamine (n-C14:0) + Water -> sn-Glycero-3-phosphoethanolamine + proton + tetradecanoate (n-C14:0)  (cytosol)
   Genes: HGAM_RS05135

85. Lysophospholipase L1 (2-acylglycerophosphoethanolamine, n-C14:1), EC 3.1.1.5
   1-Acyl-sn-glycero-3-phosphoethanolamine (n-C14:1) + Water -> sn-Glycero-3-phosphoethanolamine + proton + tetradecenoate (n-C14:1)  (cytosol)
   Genes: HGAM_RS05135

86. Lysophospholipase L1 (2-acylglycerophosphoethanolamine, n-C16:0), EC 3.1.1.5
   1-Acyl-sn-glycero-3-phosphoethanolamine (n-C16:0) + Water -> sn-Glycero-3-phosphoethanolamine + proton + Hexadecanoate (n-C16:0)  (cytosol)
   Genes: HGAM_RS05135

87. Lysophospholipase L1 (2-acylglycerophosphoethanolamine, n-C16:1), EC 3.1.1.5
   1-Acyl-sn-glycero-3-phosphoethanolamine (n-C16:1) + Water -> sn-Glycero-3-phosphoethanolamine + proton + Hexadecenoate (n-C16:1)  (cytosol)
   Genes: HGAM_RS05135

88. Lysophospholipase L1 (2-acylglycerophosphoethanolamine, n-C18:0), EC 3.1.1.5
   1-Acyl-sn-glycero-3-phosphoethanolamine (n-C18:0) + Water -> sn-Glycero-3-phosphoethanolamine + proton + octadecanoate (n-C18:0)  (cytosol)
   Genes: HGAM_RS05135

89. Lysophospholipase L1 (2-acylglycerophosphoethanolamine, n-C18:1), EC 3.1.1.5
   1-Acyl-sn-glycero-3-phosphoethanolamine (n-C18:1) + Water -> sn-Glycero-3-phosphoethanolamine + proton + octadecenoate (n-C18:1)  (cytosol)
   Genes: HGAM_RS05135

90. Lysophospholipase L1 (2-acylglycerophosphoglycerol, n-C12:0), EC 3.1.1.5
   1-Acyl-sn-glycero-3-phosphoglycerol (n-C12:0) + Water -> laurate + Glycerophosphoglycerol + proton  (cytosol)
   Genes: HGAM_RS05135

91. Glycerophosphodiester phosphodiesterase (Glycerophosphoglycerol), EC 3.1.4.46
   Glycerophosphoglycerol + Water -> Glycerol 3-phosphate + Glycerol + proton  (cytosol)
   Genes: HGAM_RS17870 or HGAM_RS18325 or HGAM_RS17065 or HGAM_RS11895

92. Lysophospholipase L1 (2-acylglycerophosphoglycerol, n-C14:0), EC 3.1.1.5
   1-Acyl-sn-glycero-3-phosphoglycerol (n-C14:0) + Water -> Glycerophosphoglycerol + proton + tetradecanoate (n-C14:0)  (cytosol)
   Genes: HGAM_RS05135

93. Lysophospholipase L1 (2-acylglycerophosphoglycerol, n-C14:1), EC 3.1.1.5
   1-Acyl-sn-glycero-3-phosphoglycerol (n-C14:1) + Water -> Glycerophosphoglycerol + proton + tetradecenoate (n-C14:1)  (cytosol)
   Genes: HGAM_RS05135

94. Lysophospholipase L1 (2-acylglycerophosphoglycerol, n-C16:0), EC 3.1.1.5
   1-Acyl-sn-glycero-3-phosphoglycerol (n-C16:0) + Water -> Glycerophosphoglycerol + proton + Hexadecanoate (n-C16:0)  (cytosol)
   Genes: HGAM_RS05135

95. Lysophospholipase L1 (2-acylglycerophosphoglycerol, n-C16:1), EC 3.1.1.5
   1-Acyl-sn-glycero-3-phosphoglycerol (n-C16:1) + Water -> Glycerophosphoglycerol + proton + Hexadecenoate (n-C16:1)  (cytosol)
   Genes: HGAM_RS05135

96. Lysophospholipase L1 (2-acylglycerophosphoglycerol, n-C18:0), EC 3.1.1.5
   1-Acyl-sn-glycero-3-phosphoglycerol (n-C18:0) + Water -> Glycerophosphoglycerol + proton + octadecanoate (n-C18:0)  (cytosol)
   Genes: HGAM_RS05135

97. Lysophospholipase L1 (2-acylglycerophosphoglycerol, n-C18:1), EC 3.1.1.5
   1-Acyl-sn-glycero-3-phosphoglycerol (n-C18:1) + Water -> Glycerophosphoglycerol + proton + octadecenoate (n-C18:1)  (cytosol)
   Genes: HGAM_RS05135

98. Lysophospholipase L2 (2-acylglycerophosphotidate, n-C12:0), EC 3.1.1.5
   2-dodecanoyl-sn-glycerol 3-phosphate + Water -> laurate + Glycerol 3-phosphate + 2 proton  (cytosol)
   Genes: HGAM_RS05135

99. Lysophospholipase L2 (2-acylglycerophosphotidate, n-C14:0), EC 3.1.1.5
   2-tetradecanoyl-sn-glycerol 3-phosphate + Water -> Glycerol 3-phosphate + 2 proton + tetradecanoate (n-C14:0)  (cytosol)
   Genes: HGAM_RS05135

100. Lysophospholipase L2 (2-acylglycerophosphotidate, n-C14:1), EC 3.1.1.5
   2-tetradec-7-enoyl-sn-glycerol 3-phosphate + Water -> Glycerol 3-phosphate + 2 proton + tetradecenoate (n-C14:1)  (cytosol)
   Genes: HGAM_RS05135

101. Lysophospholipase L2 (2-acylglycerophosphotidate, n-C16:0), EC 3.1.1.5
   2-hexadecanoyl-sn-glycerol 3-phosphate + Water -> Glycerol 3-phosphate + 2 proton + Hexadecanoate (n-C16:0)  (cytosol)
   Genes: HGAM_RS05135

102. Lysophospholipase L2 (2-acylglycerophosphotidate, n-C16:1), EC 3.1.1.5
   2-hexadec-9-enoyl-sn-glycerol 3-phosphate + Water -> Glycerol 3-phosphate + 2 proton + Hexadecenoate (n-C16:1)  (cytosol)
   Genes: HGAM_RS05135

103. Lysophospholipase L2 (2-acylglycerophosphotidate, n-C18:0), EC 3.1.1.5
   2-octadecanoyl-sn-glycerol 3-phosphate + Water -> Glycerol 3-phosphate + 2 proton + octadecanoate (n-C18:0)  (cytosol)
   Genes: HGAM_RS05135

104. Lysophospholipase L2 (2-acylglycerophosphotidate, n-C18:1), EC 3.1.1.5
   2-octadec-11-enoyl-sn-glycerol 3-phosphate + Water -> Glycerol 3-phosphate + 2 proton + octadecenoate (n-C18:1)  (cytosol)
   Genes: HGAM_RS05135

105. Lysophospholipase L2 (2-acylglycerophosphoethanolamine, n-C12:0), EC 3.1.1.5
   2-Acyl-sn-glycero-3-phosphoethanolamine (n-C12:0) + Water -> laurate + sn-Glycero-3-phosphoethanolamine + proton  (cytosol)
   Genes: HGAM_RS05135

106. Lysophospholipase L2 (2-acylglycerophosphoethanolamine, n-C14:0), EC 3.1.1.5
   2-Acyl-sn-glycero-3-phosphoethanolamine (n-C14:0) + Water -> sn-Glycero-3-phosphoethanolamine + proton + tetradecanoate (n-C14:0)  (cytosol)
   Genes: HGAM_RS05135

107. Lysophospholipase L2 (2-acylglycerophosphoethanolamine, n-C14:1), EC 3.1.1.5
   2-Acyl-sn-glycero-3-phosphoethanolamine (n-C14:1) + Water -> sn-Glycero-3-phosphoethanolamine + proton + tetradecenoate (n-C14:1)  (cytosol)
   Genes: HGAM_RS05135

108. Lysophospholipase L2 (2-acylglycerophosphoethanolamine, n-C16:0), EC 3.1.1.5
   2-Acyl-sn-glycero-3-phosphoethanolamine (n-C16:0) + Water -> sn-Glycero-3-phosphoethanolamine + proton + Hexadecanoate (n-C16:0)  (cytosol)
   Genes: HGAM_RS05135

109. Lysophospholipase L2 (2-acylglycerophosphoethanolamine, n-C16:1), EC 3.1.1.5
   2-Acyl-sn-glycero-3-phosphoethanolamine (n-C16:1) + Water -> sn-Glycero-3-phosphoethanolamine + proton + Hexadecenoate (n-C16:1)  (cytosol)
   Genes: HGAM_RS05135

110. Lysophospholipase L2 (2-acylglycerophosphoethanolamine, n-C18:0), EC 3.1.1.5
   2-Acyl-sn-glycero-3-phosphoethanolamine (n-C18:0) + Water -> sn-Glycero-3-phosphoethanolamine + proton + octadecanoate (n-C18:0)  (cytosol)
   Genes: HGAM_RS05135

111. Lysophospholipase L2 (2-acylglycerophosphoethanolamine, n-C18:1), EC 3.1.1.5
   2-Acyl-sn-glycero-3-phosphoethanolamine (n-C18:1) + Water -> sn-Glycero-3-phosphoethanolamine + proton + octadecenoate (n-C18:1)  (cytosol)
   Genes: HGAM_RS05135

112. Lysophospholipase L2 (2-acylglycerophosphoglycerol, n-C12:0), EC 3.1.1.5
   2-Acyl-sn-glycero-3-phosphoglycerol (n-C12:0) + Water -> laurate + Glycerophosphoglycerol + proton  (cytosol)
   Genes: HGAM_RS05135

113. Lysophospholipase L2 (2-acylglycerophosphoglycerol, n-C14:0), EC 3.1.1.5
   2-Acyl-sn-glycero-3-phosphoglycerol (n-C14:0) + Water -> Glycerophosphoglycerol + proton + tetradecanoate (n-C14:0)  (cytosol)
   Genes: HGAM_RS05135

114. Lysophospholipase L2 (2-acylglycerophosphoglycerol, n-C14:1), EC 3.1.1.5
   2-Acyl-sn-glycero-3-phosphoglycerol (n-C14:1) + Water -> Glycerophosphoglycerol + proton + tetradecenoate (n-C14:1)  (cytosol)
   Genes: HGAM_RS05135

115. Lysophospholipase L2 (2-acylglycerophosphoglycerol, n-C16:0), EC 3.1.1.5
   2-Acyl-sn-glycero-3-phosphoglycerol (n-C16:0) + Water -> Glycerophosphoglycerol + proton + Hexadecanoate (n-C16:0)  (cytosol)
   Genes: HGAM_RS05135

116. Lysophospholipase L2 (2-acylglycerophosphoglycerol, n-C16:1), EC 3.1.1.5
   2-Acyl-sn-glycero-3-phosphoglycerol (n-C16:1) + Water -> Glycerophosphoglycerol + proton + Hexadecenoate (n-C16:1)  (cytosol)
   Genes: HGAM_RS05135

117. Lysophospholipase L2 (2-acylglycerophosphoglycerol, n-C18:0), EC 3.1.1.5
   2-Acyl-sn-glycero-3-phosphoglycerol (n-C18:0) + Water -> Glycerophosphoglycerol + proton + octadecanoate (n-C18:0)  (cytosol)
   Genes: HGAM_RS05135

118. Lysophospholipase L2 (2-acylglycerophosphoglycerol, n-C18:1), EC 3.1.1.5
   2-Acyl-sn-glycero-3-phosphoglycerol (n-C18:1) + Water -> Glycerophosphoglycerol + proton + octadecenoate (n-C18:1)  (cytosol)
   Genes: HGAM_RS05135

Subsystem: Glycerophospholipid metabolism